# Ribosome - Acanthopagrus latus (yellowfin seabream)
KEGG pathway alat03010
Organism: Acanthopagrus latus (yellowfin seabream) (Eukaryotes > Animals > Fishes > other Teleostei)
Projected from a reference pathway through KEGG orthologs, so not all of it need apply to this organism.
Class: Genetic Information Processing > Translation

## Genes
  mrpl1 (119020221): large subunit ribosomal protein L1 [K02863]
  mrpl10 (119009582): large subunit ribosomal protein L10 [K02864]
  rpl10a (119023567): large subunit ribosomal protein L10Ae [K02865]
  rpl10 (119022831): large subunit ribosomal protein L10e [K02866]
  mrpl11 (119007549): large subunit ribosomal protein L11 [K02867]
  rpl11 (119017162): large subunit ribosomal protein L11e [K02868]
  rpl12 (119018287): large subunit ribosomal protein L12e [K02870]
  mrpl13 (119006643): large subunit ribosomal protein L13 [K02871]
  rpl13a (119004849): large subunit ribosomal protein L13Ae [K02872]
  rpl13 (119018421): large subunit ribosomal protein L13e [K02873]
  mrpl14 (119034170): large subunit ribosomal protein L14 [K02874]
  rpl14 (119017399): large subunit ribosomal protein L14e [K02875]
  mrpl15 (119008637): large subunit ribosomal protein L15 [K02876]
  rpl15 (119017097): large subunit ribosomal protein L15e [K02877]
  mrpl16 (119018583): large subunit ribosomal protein L16 [K02878]
  mrpl17 (119005518): large subunit ribosomal protein L17 [K02879]
  rpl17 (119029715): large subunit ribosomal protein L17e [K02880]
  mrpl18 (119007121): large subunit ribosomal protein L18 [K02881]
  rpl18a (119032539): large subunit ribosomal protein L18Ae [K02882]
  rpl18 (119005642): large subunit ribosomal protein L18e [K02883]
  mrpl19 (119012615): large subunit ribosomal protein L19 [K02884]
  119009809: large subunit ribosomal protein L19e [K02885]
  rpl19 (119014789): large subunit ribosomal protein L19e [K02885]
  mrpl2 (119033987): large subunit ribosomal protein L2 [K02886]
  mrpl20 (119020848): large subunit ribosomal protein L20 [K02887]
  mrpl21 (119023521): large subunit ribosomal protein L21 [K02888]
  rpl21 (119008743): large subunit ribosomal protein L21e [K02889]
  mrpl22 (119031114): large subunit ribosomal protein L22 [K02890]
  rpl22l1 (119009106): large subunit ribosomal protein L22e [K02891]
  rpl22 (119021027): large subunit ribosomal protein L22e [K02891]
  119023398: large subunit ribosomal protein L22e [K02891]
  mrpl23 (119024571): large subunit ribosomal protein L23 [K02892]
  rpl23a (119030726): large subunit ribosomal protein L23Ae [K02893]
  rpl23 (119014478): large subunit ribosomal protein L23e [K02894]
  mrpl24 (119014208): large subunit ribosomal protein L24 [K02895]
  rsl24d1 (119025147): large subunit ribosomal protein L24e [K02896]
  rpl24 (119025535): large subunit ribosomal protein L24e [K02896]
  rpl26 (119007133): large subunit ribosomal protein L26e [K02898]
  mrpl27 (119010033): large subunit ribosomal protein L27 [K02899]
  rpl27a (119023851): large subunit ribosomal protein L27Ae [K02900]
  rpl27 (119014467): large subunit ribosomal protein L27e [K02901]
  mrpl28 (119011504): large subunit ribosomal protein L28 [K02902]
  rpl28 (119029567): large subunit ribosomal protein L28e [K02903]
  rpl29 (119020361): large subunit ribosomal protein L29e [K02905]
  mrpl3 (119017207): large subunit ribosomal protein L3 [K02906]
  mrpl30 (119025424): large subunit ribosomal protein L30 [K02907]
  rpl30 (119017070): large subunit ribosomal protein L30e [K02908]
  rpl31 (119014938): large subunit ribosomal protein L31e [K02910]
  mrpl32 (119006003): large subunit ribosomal protein L32 [K02911]
  rpl32 (119022407): large subunit ribosomal protein L32e [K02912]
  mrpl33 (119034426): large subunit ribosomal protein L33 [K02913]
  mrpl34 (119010814): large subunit ribosomal protein L34 [K02914]
  rpl34 (119027549): large subunit ribosomal protein L34e [K02915]
  mrpl35 (119004419): large subunit ribosomal protein L35 [K02916]
  rpl35a (119034105): large subunit ribosomal protein L35Ae [K02917]
  rpl35 (119020206): large subunit ribosomal protein L35e [K02918]
  rpl36 (119010818): large subunit ribosomal protein L36e [K02920]
  rpl37a (119011249): large subunit ribosomal protein L37Ae [K02921]
  rpl37 (119030435): large subunit ribosomal protein L37e [K02922]
  rpl38 (119010402): large subunit ribosomal protein L38e [K02923]
  rpl39 (119006915): large subunit ribosomal protein L39e [K02924]
  rpl3 (119013474): large subunit ribosomal protein L3e [K02925]
  119014082: large subunit ribosomal protein L3e [K02925]
  mrpl4 (119025573): large subunit ribosomal protein L4 [K02926]
  119011161: ubiquitin-60S ribosomal protein L40-like [K02927]
  119028419: ubiquitin-60S ribosomal protein L40 [K02927]
  rpl36a (119007478): large subunit ribosomal protein L44e [K02929]
  rpl4 (119024935): large subunit ribosomal protein L4e [K02930]
  rpl5a (119010510): 60S ribosomal protein L5a [K02932]
  119028217: 60S ribosomal protein L5 [K02932]
  rpl6 (119019768): large subunit ribosomal protein L6e [K02934]
  mrpl12 (119013364): large subunit ribosomal protein L7/L12 [K02935]
  rpl7a (119030254): large subunit ribosomal protein L7Ae [K02936]
  rpl7 (119008234): large subunit ribosomal protein L7e [K02937]
  rpl8 (119026309): large subunit ribosomal protein L8e [K02938]
  mrpl9 (119016456): large subunit ribosomal protein L9 [K02939]
  rpl9 (119018108): large subunit ribosomal protein L9e [K02940]
  rplp0 (119021407): large subunit ribosomal protein LP0 [K02941]
  rplp1 (119017454): large subunit ribosomal protein LP1 [K02942]
  119018159: large subunit ribosomal protein LP2 [K02943]
  rplp2a (119021610): large subunit ribosomal protein LP2 [K02943]
  mrps10 (119012858): small subunit ribosomal protein S10 [K02946]
  rps10 (119021791): small subunit ribosomal protein S10e [K02947]
  mrps11 (119017838): small subunit ribosomal protein S11 [K02948]
  rps11 (119014266): small subunit ribosomal protein S11e [K02949]
  mrps12 (119006205): small subunit ribosomal protein S12 [K02950]
  rps12 (119013114): small subunit ribosomal protein S12e [K02951]
  rps13 (119024080): small subunit ribosomal protein S13e [K02953]
  mrps14 (119010754): small subunit ribosomal protein S14 [K02954]
  rps14 (119031787): small subunit ribosomal protein S14e [K02955]
  mrps15 (119006850): small subunit ribosomal protein S15 [K02956]
  rps15a (119028020): small subunit ribosomal protein S15Ae [K02957]
  rps15 (119011303): small subunit ribosomal protein S15e [K02958]
  mrps16 (119021148): small subunit ribosomal protein S16 [K02959]
  rps16 (119032861): small subunit ribosomal protein S16e [K02960]
  mrps17 (119031354): small subunit ribosomal protein S17 [K02961]
  119018570: small subunit ribosomal protein S17e [K02962]
  zgc:114188 (119024516): small subunit ribosomal protein S17e [K02962]
  mrps18a (119012942): small subunit ribosomal protein S18 [K02963]
  mrps18c (119029718): small subunit ribosomal protein S18 [K02963]
  rps18 (119017157): small subunit ribosomal protein S18e [K02964]
  rps19 (119006627): small subunit ribosomal protein S19e [K02966]
  119016575: small subunit ribosomal protein S19e [K02966]
  mrps2 (119029522): small subunit ribosomal protein S2 [K02967]
  rps20 (119008559): small subunit ribosomal protein S20e [K02969]
  mrps21 (119017452): small subunit ribosomal protein S21 [K02970]
  rps21 (119023554): small subunit ribosomal protein S21e [K02971]
  rps23 (119021496): small subunit ribosomal protein S23e [K02973]
  rps24 (119033312): small subunit ribosomal protein S24e [K02974]
  119020908: small subunit ribosomal protein S26e [K02976]
  rps27a (119033106): ubiquitin-40S ribosomal protein S27a [K02977]
  rps27.2 (119005953): small subunit ribosomal protein S27e [K02978]
  rps27.1 (119016633): small subunit ribosomal protein S27e [K02978]
  rps27l (119024164): small subunit ribosomal protein S27e [K02978]
  119029254: small subunit ribosomal protein S27e [K02978]
  rps28 (119011142): small subunit ribosomal protein S28e [K02979]
  rps29 (119012698): small subunit ribosomal protein S29e [K02980]
  rps2 (119014090): small subunit ribosomal protein S2e [K02981]
  faua (119012920): FAU ubiquitin like and ribosomal protein S30 fusion a [K02983]
  rps3a (119020021): small subunit ribosomal protein S3Ae [K02984]
  rps3 (119011455): small subunit ribosomal protein S3e [K02985]
  rps4x (119027530): small subunit ribosomal protein S4e [K02987]
  mrps5 (119034012): small subunit ribosomal protein S5 [K02988]
  rps5 (119017380): small subunit ribosomal protein S5e [K02989]
  mrps6 (119033580): small subunit ribosomal protein S6 [K02990]
  rps6 (119031481): small subunit ribosomal protein S6e [K02991]
  mrps7 (119013871): small subunit ribosomal protein S7 [K02992]
  rps7 (119012081): small subunit ribosomal protein S7e [K02993]
  rps8a (119011849): small subunit ribosomal protein S8e [K02995]
  mrps9 (119015585): small subunit ribosomal protein S9 [K02996]
  rps9 (119005412): small subunit ribosomal protein S9e [K02997]
  rpsa (119013679): small subunit ribosomal protein SAe [K02998]
  rack1 (119007435): guanine nucleotide-binding protein subunit beta-2-like 1 [K14753]
  mrpl58 (119010361): peptidyl-tRNA hydrolase ICT1, mitochondrial [K15033; EC 3.1.1.29]
  aurkaip1 (119023457): aurora kinase A-interacting protein [K16830]
  mrps22 (119007267): small subunit ribosomal protein S22 [K17401]
  mrps23 (119031495): small subunit ribosomal protein S23 [K17402]
  mrps24 (119030236): small subunit ribosomal protein S24 [K17403]
  mrps25 (119022964): small subunit ribosomal protein S25 [K17404]
  mrps26 (119034441): small subunit ribosomal protein S26 [K17405]
  mrps27 (119019732): small subunit ribosomal protein S27 [K17406]
  mrps28 (119019778): small subunit ribosomal protein S28 [K17407]
  dap3 (119006818): 28S ribosomal protein S29, mitochondrial [K17408]
  mrps30 (119020133): small subunit ribosomal protein S30 [K17409]
  mrps31 (119030821): small subunit ribosomal protein S31 [K17410]
  mrps33 (119032911): small subunit ribosomal protein S33 [K17411]
  mrps34 (119013709): small subunit ribosomal protein S34 [K17412]
  mrps35 (119024958): small subunit ribosomal protein S35 [K17413]
  kgd4 (119019545): small subunit ribosomal protein S36 [K17414]
  mrpl37 (119010493): large subunit ribosomal protein L37 [K17418]
  mrpl38 (119010385): large subunit ribosomal protein L38 [K17419]
  mrpl39 (119015538): large subunit ribosomal protein L39 [K17420]
  mrpl41 (119020077): large subunit ribosomal protein L41 [K17422]
  mrpl42 (119032628): large subunit ribosomal protein L42 [K17423]
  mrpl43 (119009354): large subunit ribosomal protein L43 [K17424]
  mrpl44 (119030312): large subunit ribosomal protein L44 [K17425; EC 3.1.26.-]
  mrpl46 (119017837): large subunit ribosomal protein L46 [K17427]
  mrpl47 (119028982): large subunit ribosomal protein L47 [K17428]
  mrpl48 (119027206): large subunit ribosomal protein L48 [K17429]
  mrpl49 (119022930): large subunit ribosomal protein L49 [K17430]
  mrpl51 (119006395): large subunit ribosomal protein L51 [K17432]
  mrpl52 (119026669): large subunit ribosomal protein L52 [K17433]
  mrpl54 (119028990): large subunit ribosomal protein L54 [K17435]
  mrpl55 (119029331): large subunit ribosomal protein L55 [K17436]
  ptcd3 (119007069): pentatricopeptide repeat domain-containing protein 3, mitochondrial [K17659]
